Clusters of the STRING functional association network
Organism: Bacillus mycoides

Transaldolase activity, and Sugar-phosphatase activity: fsa, Fsa, tkt, glpX, glpX-2
Phosphoglycerate mutase family: ARJ19937.1, ARJ21742.1, gpmA, ARJ23311.1, ARJ24572.1
Fatty acid catabolic process, and Propanoate metabolism: gabT, gabD, ARJ20648.1, ARJ21015.1, ARJ21613.1, ARJ21693.1, ARJ25117.1, ARJ21961.1, prpD, prpB, ARJ22024.1, ARJ22025.1, mmsA, ARJ22028.1, GabT, ARJ22221.1, ARJ22222.1, yngHB, yngG, ARJ22225.1, ARJ22226.1, ARJ22227.1, ARJ22460.1, ARJ22705.1, ARJ23094.1, ARJ23129.1, ARJ23180.1, thlA, ARJ23598.1, ARJ23608.1, accC, accB, ARJ23959.1, ARJ24093.1, ARJ24094.1, ARJ24095.1, accA, accD, ackA, ARJ24207.1, ARJ24245.1, ARJ24602.1, ARJ24603.1, ARJ24604.1, ARJ24907.1, ARJ24908.1, ARJ24909.1, ARJ24910.1, ARJ24911.1, pta
Fatty acid catabolic process, and Ligase activity, forming carbon-carbon bonds: ARJ20648.1, prpD, prpB, ARJ22024.1, ARJ22028.1, ARJ22221.1, ARJ22222.1, yngHB, ARJ22225.1, ARJ22226.1, ARJ22227.1, ARJ22705.1, ARJ23180.1, thlA, accC, accB, ARJ24093.1, ARJ24094.1, ARJ24095.1, accA, accD, ARJ24602.1, ARJ24603.1, ARJ24604.1, ARJ24907.1, ARJ24908.1, ARJ24909.1, ARJ24910.1, ARJ24911.1
Lipid oxidation, and Electron transfer flavoprotein domain: ARJ20648.1, ARJ22024.1, ARJ22028.1, ARJ22705.1, ARJ23180.1, thlA, ARJ24093.1, ARJ24094.1, ARJ24095.1, ARJ24603.1, ARJ24604.1, ARJ24907.1, ARJ24908.1, ARJ24909.1, ARJ24910.1
Lipid oxidation: ARJ20648.1, ARJ22705.1, ARJ23180.1, thlA, ARJ24095.1, ARJ24603.1, ARJ24604.1, ARJ24907.1, ARJ24909.1, ARJ24910.1
Thiolase, active site, and 3-hydroxyacyl-CoA dehydrogenase, C-terminal: thlA, ARJ24603.1, ARJ24604.1, ARJ24907.1, ARJ24910.1
Ligase activity, forming carbon-carbon bonds, and Propionate metabolic process: prpD, prpB, ARJ22221.1, ARJ22222.1, yngHB, ARJ22225.1, ARJ22226.1, ARJ22227.1, accC, accB, accA, accD
Ligase activity, forming carbon-carbon bonds: yngHB, ARJ22227.1, accC, accB, accA, accD
Mixed, incl. Chloroalkane and chloroalkene degradation, and acetyl-CoA biosynthetic process: gabT, gabD, ARJ21015.1, ARJ21613.1, ARJ21693.1, ARJ25117.1, ARJ21961.1, ARJ22025.1, mmsA, GabT, ARJ22460.1, ARJ23094.1, ARJ23129.1, ARJ23608.1, ARJ23959.1, ackA, ARJ24207.1, ARJ24245.1, pta
beta-Alanine metabolism, and acetyl-CoA biosynthetic process: ARJ21015.1, ARJ22025.1, mmsA, ARJ22460.1, ARJ23129.1, ARJ23608.1, ackA, ARJ24207.1, ARJ24245.1, pta
Ascorbate and aldarate metabolism, and acetate-CoA ligase activity: ARJ21015.1, ARJ22460.1, ARJ23129.1, ARJ24207.1, ARJ24245.1
Naphthalene degradation: ARJ21693.1, ARJ25117.1, ARJ21961.1, ARJ23094.1, ARJ23959.1
Mixed, incl. Lactate metabolic process, and Lactate transport: ARJ20136.1, ARJ20354.1, LutA, ARJ20789.1, ARJ20790.1, aceB, aceA, ARJ20969.1, ARJ21026.1, GlcD, lutA, lutB, lutC, ARJ21142.1, fni, ARJ21921.1, ARJ21930.1, ARJ24795.1
LUD domain, and Cysteine-rich domain: LutA, ARJ20789.1, ARJ20790.1, lutA, lutB, lutC
Glyoxylate cycle, and Glycolate oxidase complex: aceB, aceA, ARJ21026.1, GlcD, ARJ21142.1
Mixed, incl. MaoC-like dehydratase domain, and Oxidoreductase activity, acting on a sulfur group of donors, quinone or similar compound as acceptor: ARJ21042.1, phaP, phaQ, phaR, phbB, phaC, ARJ21048.1, ARJ22202.1, ARJ24664.1, yjlD
MaoC-like dehydratase domain, and Butanoate metabolism: ARJ21042.1, phaP, phaR, phbB, phaC
Structural constituent of ribosome: gltX, ARJ19880.1, rplK, rplA, rplJ, rplL, rplGB, rpsL, rpsG, fusA, rpsJ, rplC, rplD, rplW, rplB, rpsS, rplV, rpsC, rplP, rpmC, rpsQ, rplN, rplX, rplE, rpsN, rpsH, rplF, rplR, rpsE, rpmD, rplO, secY, infA, rpmJ, rpsM, rpsK, rplQ, rplM, rpsI, secY-2, rpsO, rpsB, rplS, rpsP, rpmB, rpmF, rpmG, rpsU, rpsT, rpmA, rplU, rplT, rpmI, rpsD, rpmE, rplI, rpsR, rpsF, rpmH
Mixed, incl. Lipid biosynthesis, and Phosphopantetheine attachment site: ARJ19945.1, ARJ19977.1, acpS, ARJ20195.1, fabH, fabF, fabI, ARJ21098.1, dltD, dltC, dltB, dltA, dltX, ARJ21105.1, ARJ21106.1, gpsA, FabH, ARJ21539.1, ARJ21587.1, ARJ21938.1, ARJ22015.1, ARJ22037.1, dhbC, ARJ22039.1, dhbB, dltA-2, mbtH, plsY, ARJ22169.1, dltA-3, dltA-4, ARJ22172.1, ARJ22173.1, ARJ22250.1, B7492_14035, ARJ22300.1, ARJ22359.1, ARJ22429.1, dltD-2, ARJ22527.1, B7492_16660, ARJ22762.1, ARJ22880.1, ARJ23092.1, ARJ23114.1, ARJ23115.1, fabG-2, plsY-2, ARJ23183.1, besA, acpP, fabG-3, fabD, plsX, fapR, ARJ23584.1, fabZ
Mixed, incl. Phosphopantetheine attachment site, and Cationic antimicrobial peptide (CAMP) resistance: ARJ20195.1, dltD, dltC, dltB, dltA, dltX, ARJ21587.1, ARJ22037.1, dhbC, ARJ22039.1, dhbB, dltA-2, mbtH, ARJ22169.1, dltA-3, dltA-4, ARJ22172.1, ARJ22173.1, B7492_14035, ARJ22300.1, ARJ22359.1, ARJ22429.1, dltD-2, B7492_16660, ARJ23092.1, ARJ23183.1, besA
Mixed, incl. Phosphopantetheine attachment site, and Siderophore metabolic process: ARJ20195.1, dltD, dltC, dltB, dltA, dltX, ARJ22037.1, dhbC, ARJ22039.1, dhbB, dltA-2, mbtH, ARJ22169.1, dltA-3, dltA-4, ARJ22172.1, ARJ22173.1, dltD-2, besA
Phosphopantetheine attachment site, and Siderophore metabolic process: ARJ20195.1, ARJ22037.1, dhbC, ARJ22039.1, dhbB, dltA-2, mbtH, ARJ22169.1, dltA-3, dltA-4, ARJ22172.1, ARJ22173.1, besA
Ribosomal protein: rplJ, rplL, rpsL, rpsG, rpsJ, rpsN, rpsE, rpmJ, rpsK, rplQ, rpsI, rpsO, rpsB, rplS, rpsP, rpmB, rpmF, rpmG, rpsU, rpsT, rpmA, rplU, rplT, rpmI, rpmE, rplI, rpsR, rpsF, rpmH
Thioesterase domain, and Phosphopantetheine: dhbB, dltA-2, mbtH, dltA-3, dltA-4, ARJ22173.1
Cationic antimicrobial peptide (CAMP) resistance: dltD, dltC, dltB, dltA, dltD-2
Ribosomal protein: rpsL, rpsG, rpsJ, rpsN, rpsE, rpmJ, rpsK, rplQ, rpsI, rpsO, rpsB, rplS, rpsP, rpmB, rpmF, rpmA, rplU, rplT, rpmI, rpmE, rplI, rpsR, rpsF
Cytochrome P450, and FAD binding: ARJ21587.1, ARJ22300.1, ARJ22359.1, ARJ22429.1, B7492_16660, ARJ23092.1
Lipid biosynthesis, and Fatty acid biosynthesis: ARJ19945.1, ARJ19977.1, acpS, fabH, fabF, fabI, ARJ21098.1, gpsA, FabH, ARJ21539.1, ARJ21938.1, ARJ22015.1, plsY, ARJ22250.1, ARJ22527.1, ARJ22762.1, ARJ22880.1, fabG-2, plsY-2, acpP, fabG-3, fabD, plsX, fapR, ARJ23584.1, fabZ
Lipid biosynthesis, and Fatty acid synthase activity: ARJ19945.1, ARJ19977.1, acpS, fabH, fabF, fabI, gpsA, FabH, ARJ21539.1, ARJ21938.1, plsY, ARJ22527.1, fabG-2, plsY-2, acpP, fabG-3, fabD, plsX, fapR, fabZ
Ribosomal protein: rpsL, rpsG, rpsJ, rpsN, rpsE, rpsK, rplQ, rpsI, rpsO, rpsB, rplS, rpsP, rpmA, rplU, rplI, rpsR, rpsF
Fatty acid synthase activity, and Glycerol-3-phosphate acyltransferase: fabH, fabF, fabI, FabH, ARJ22527.1, fabG-2, plsY-2, fabG-3, fabD, plsX, fapR, fabZ
Fatty acid synthase activity: fabH, fabF, fabG-3, fabD, fabZ
Small ribosomal subunit, and Ribosomal protein: rpsL, rpsG, rpsJ, rpsE, rpsK, rpsI, rpsO, rpsB, rpsP
Enoyl-(Acyl carrier protein) reductase, and KR domain: ARJ22015.1, ARJ22250.1, ARJ22762.1, ARJ22880.1, ARJ23584.1
Biosynthesis of siderophore group nonribosomal peptides, and YkyA-like superfamily: ARJ21653.1, ARJ21654.1, sapB, ARJ21657.1, ARJ21658.1, ARJ21659.1, ARJ21660.1, ARJ21661.1, AsbF, ymfD
Biosynthesis of siderophore group nonribosomal peptides: ARJ21657.1, ARJ21658.1, ARJ21659.1, ARJ21661.1, AsbF
AMP-binding, conserved site, and Glycerolipid metabolism: dagK, B7492_05050, ARJ20826.1, ARJ22372.1, B7492_17855, ARJ23181.1, ARJ23696.1, ARJ23697.1, ARJ24086.1, fadR, ARJ24097.1, ARJ24499.1, ARJ24906.1
ANL, N-terminal domain, and Diacylglycerol/lipid kinase: dagK, B7492_05050, ARJ20826.1, ARJ22372.1, B7492_17855, ARJ23181.1, ARJ24499.1
Mixed, incl. Long-chain fatty acid metabolic process, and HTH-type transcriptional repressor KstR2, C-terminal: ARJ23696.1, ARJ23697.1, ARJ24086.1, fadR, ARJ24097.1, ARJ24906.1
